Pathway: Base excision repair - Bradyrhizobium vignae
KEGG pathway bvz03410
Organism: Bradyrhizobium vignae (Prokaryotes > Bacteria > Alphaproteobacteria > Bradyrhizobium)
Genes are placed on KEGG's reference pathway by orthology. The organism may not use every step.
Class: Genetic Information Processing > Replication and repair

Base excision repair (BER) is the predominant DNA damage repair pathway for the processing of small base lesions, derived from oxidation and alkylation damages. BER is normally defined as DNA repair initiated by lesion-specific DNA glycosylases and completed by either of the two sub-pathways: short-patch BER where only one nucleotide is replaced and long-patch BER where 2-13 nucleotides are replaced. Each sub-pathway of BER relies on the formation of protein complexes that assemble at the site of the DNA lesion and facilitate repair in a coordinated fashion. This process of complex formation appears to provide an increase in specificity and efficiency to the BER pathway, thereby facilitating the maintenance of genome integrity by preventing the accumulation of highly toxic repair intermediates.

Genes:
* nth (BRAD3257_0152): DNA glycosylase and apyrimidinic (AP) lyase (endonuclease III) [K10773; EC 3.2.2.-, 4.2.99.18]
* BRAD3257_6553: A/G-specific adenine glycosylase [K03575; EC 3.2.2.31]
* BRAD3257_4534: putative 3-methyladenine DNA glycosylase [K03652; EC 3.2.2.21]
* mutM (BRAD3257_0069): formamidopyrimidine/5-formyluracil/5-hydroxymethyluracil DNA glycosylase [K10563; EC 3.2.2.23, 4.2.99.18]
* BRAD3257_0884: 3-methyladenine DNA glycosylase/8-oxoguanine DNA glycosylase [K01247; EC 3.2.2.21]
* tag (BRAD3257_6493): 3-methyladenine-DNA glycosylase [K01246; EC 3.2.2.20]
* BRAD3257_2595: Glycosylase [K03649; EC 3.2.2.28]
* BRAD3257_6528: conserved protein of unknown function [K21929; EC 3.2.2.27]
* BRAD3257_3982: conserved protein of unknown function [K21929; EC 3.2.2.27]
* BRAD3257_5687: conserved protein of unknown function [K21929; EC 3.2.2.27]
* BRAD3257_0225: Exodeoxyribonuclease III [K01142; EC 3.1.11.2]
* BRAD3257_4291: Exonuclease III [K01142; EC 3.1.11.2]
* BRAD3257_4956: Exodeoxyribonuclease III [K01142; EC 3.1.11.2]
* polA (BRAD3257_8564): DNA polymerase I [K02335; EC 2.7.7.7]
* recJ (BRAD3257_4653): Single-stranded-DNA-specific exonuclease [K07462; EC 3.1.-.-]
* ligA (BRAD3257_2665): DNA ligase [K01972; EC 6.5.1.2]
